Clusters of the STRING functional association network
Organism: Pyrobaculum islandicum DSM 4184

Mixed, incl. Cyclic phosphodiesterase, and Glycosyl transferase family 2: PISL_RS03215, PISL_RS03220, PISL_RS03230, PISL_RS03235, PISL_RS03240
Mixed, incl. Gas vesicle, and TatD related DNase: PISL_RS03495, PISL_RS03960, PISL_RS03965, PISL_RS03970, PISL_RS09435, PISL_RS09440, PISL_RS09445, PISL_RS09455, PISL_RS09460, PISL_RS09465, PISL_RS09470, PISL_RS11085
Mixed, incl. TatD related DNase, and Rhythmic process: PISL_RS03495, PISL_RS09455, PISL_RS09460, PISL_RS09465, PISL_RS09470, PISL_RS11085
Mixed, incl. Thioredoxin-like fold, and Peroxidase activity: PISL_RS02685, PISL_RS02690, PISL_RS02695, PISL_RS02705, PISL_RS02710
Mixed, incl. CBS domain, and Coiled coil: PISL_RS01865, PISL_RS01870, PISL_RS01875, PISL_RS01880, PISL_RS10540, PISL_RS01885
Mixed, incl. ABC transporter, permease, and Phosphorylase superfamily: PISL_RS02400, udp, PISL_RS02410, PISL_RS02415, PISL_RS02420, PISL_RS02425, PISL_RS02430, PISL_RS02435, PISL_RS02440, PISL_RS02445, PISL_RS02450, mtnP, PISL_RS02995, Pisl_0974, PISL_RS05035, PISL_RS05040, PISL_RS05045, PISL_RS05050, cdd, Pisl_1086, Pisl_1087, PISL_RS08090
ABC transporter, permease, and ABC transporter substrate-binding protein PnrA-like: PISL_RS02425, PISL_RS02430, PISL_RS02435, PISL_RS02440, PISL_RS05035, PISL_RS05040, PISL_RS05045, PISL_RS05050
Mixed, incl. Phosphorylase superfamily, and DNA modification: PISL_RS02400, udp, PISL_RS02410, PISL_RS02415, mtnP, cdd, PISL_RS08090
Mostly uncharacterized, incl. Cytochrome complex, and AmmeMemoRadiSam system radical SAM enzyme: amrS, PISL_RS00125, PISL_RS02765, PISL_RS02770, Pisl_0541, PISL_RS02790, PISL_RS02795, PISL_RS05185, PISL_RS05190, amrB, PISL_RS06930, PISL_RS06935, PISL_RS06940, PISL_RS06945, PISL_RS06950, PISL_RS06960, PISL_RS06965, PISL_RS06970, PISL_RS06975, PISL_RS06980, Pisl_1408, PISL_RS07230, PISL_RS07235
Mixed, incl. AmmeMemoRadiSam system radical SAM enzyme, and AMMECR1 domain: amrS, PISL_RS02765, PISL_RS02770, Pisl_0541, PISL_RS02790, PISL_RS02795, PISL_RS05185, PISL_RS05190, amrB
AmmeMemoRadiSam system radical SAM enzyme, and AMMECR1 domain: amrS, PISL_RS05185, PISL_RS05190, amrB
Mixed, incl. PhoU-like domain superfamily, and THUMP domain: PISL_RS02765, PISL_RS02770, Pisl_0541, PISL_RS02790, PISL_RS02795
Mixed, incl. Cytochrome complex, and Thioesterase domain: PISL_RS06930, PISL_RS06935, PISL_RS06940, PISL_RS06945, PISL_RS06950, PISL_RS06960, PISL_RS06965, PISL_RS06970, PISL_RS06975, PISL_RS06980
Cytochrome complex, and Thioesterase domain: PISL_RS06930, PISL_RS06935, PISL_RS06940, PISL_RS06945, PISL_RS06950
Mixed, incl. Coiled coil: PISL_RS06960, PISL_RS06965, PISL_RS06970, PISL_RS06975, PISL_RS06980
Mixed, incl. Thioesterase domain, and GTP binding domain: PISL_RS09605, PISL_RS09610, PISL_RS09615, PISL_RS09620, PISL_RS09625
RIO kinase, and S4 RNA-binding domain: rps7, PISL_RS03560, PISL_RS03790, PISL_RS03990, rps4
Mostly uncharacterized, incl. Protease, and Spore germination: Pisl_0151, PISL_RS00780, PISL_RS00785, PISL_RS02675, PISL_RS02680, PISL_RS05845, PISL_RS05850, PISL_RS10795, PISL_RS05855, PISL_RS05865, PISL_RS05870, PISL_RS05875, PISL_RS06730, PISL_RS06735, Pisl_1311, PISL_RS09235, PISL_RS09245, PISL_RS09260, PISL_RS09265
Mixed, incl. Metalloprotease, and ADP-ribose diphosphatase activity: PISL_RS05845, PISL_RS05850, PISL_RS10795, PISL_RS05855, PISL_RS05865, PISL_RS05870, PISL_RS05875
Mixed, incl. Cyclase activity, and Alpha/Beta hydrolase fold: PISL_RS02675, PISL_RS02680, PISL_RS06730, PISL_RS06735, Pisl_1311
Mostly uncharacterized, incl. Endonuclease NucS, and Winged helix-turn-helix: PISL_RS03815, PISL_RS03820, PISL_RS03825, PISL_RS08025, PISL_RS08030, PISL_RS08045, PISL_RS08050, PISL_RS08055, PISL_RS08060, PISL_RS08065, PISL_RS08930, nucS, PISL_RS08940
Mixed, incl. Ribbon-helix-helix, and N-acyltransferase activity: PISL_RS08025, PISL_RS08030, PISL_RS08045, PISL_RS08050, PISL_RS08055
Mixed, incl. Endonuclease NucS, and Winged helix-turn-helix: PISL_RS03815, PISL_RS03820, PISL_RS03825, PISL_RS08930, nucS, PISL_RS08940
Mixed, incl. Oxoprolinase family, and Sugar (and other) transporter: PISL_RS00685, PISL_RS00690, PISL_RS00695, PISL_RS00705, PISL_RS00710, PISL_RS00715, PISL_RS00720
Mixed, incl. ATP-grasp fold, RimK-type, and Sugar transporter, conserved site: PISL_RS01400, PISL_RS01430, PISL_RS01445, PISL_RS10495, PISL_RS03715, PISL_RS03720, PISL_RS05295, lysX, PISL_RS06640, PISL_RS06645, PISL_RS08965
Mixed, incl. ATP-grasp fold, RimK-type, and Aminotransferase, class I/classII: PISL_RS01445, PISL_RS05295, lysX, PISL_RS06640, PISL_RS06645, PISL_RS08965
Mixed, incl. Sequence-specific DNA binding, and ASCH domain: PISL_RS03735, PISL_RS03740, PISL_RS03745, PISL_RS03750, Pisl_1427, Pisl_1428, PISL_RS07325, PISL_RS07330, PISL_RS07895, PISL_RS07900, PISL_RS09290
Mixed, incl. ADP-ribose diphosphatase activity, and Sequence-specific DNA binding: Pisl_1427, Pisl_1428, PISL_RS07325, PISL_RS07330, PISL_RS07895, PISL_RS07900
Mixed, incl. ASCH domain, and Creatinase, N-terminal: PISL_RS03735, PISL_RS03740, PISL_RS03745, PISL_RS03750, PISL_RS09290
Mostly uncharacterized, incl. SNase-like, OB-fold superfamily, and GNAT domain: PISL_RS06515, PISL_RS06520, PISL_RS06525, PISL_RS06530, PISL_RS06535, PISL_RS10855, PISL_RS11175, PISL_RS06555, PISL_RS10865, PISL_RS06560, PISL_RS06565, PISL_RS06570
SNase-like, OB-fold superfamily, and Transmembrane: PISL_RS11175, PISL_RS06555, PISL_RS10865, PISL_RS06560, PISL_RS06565
Mixed, incl. GNAT domain, and Transmembrane: PISL_RS06515, PISL_RS06520, PISL_RS06525, PISL_RS06530, PISL_RS06535
Mixed, incl. Transcription regulator TrmB, N-terminal, and Cell cycle: PISL_RS06205, PISL_RS06210, PISL_RS06215, PISL_RS06430, PISL_RS06435, PISL_RS06440
DNA-templated transcription, termination, and Nucleoside monophosphate kinase activity: cmk, PISL_RS02260, PISL_RS03500, nusA, PISL_RS05635
Mixed, incl. YaeB-like, and Carbon-nitrogen hydrolase superfamily: PISL_RS02140, PISL_RS02145, PISL_RS11265, PISL_RS02155, PISL_RS02160, Pisl_0424
Mixed, incl. Response to virus, and AAA domain, putative AbiEii toxin, Type IV TA system: PISL_RS00760, Pisl_0157, PISL_RS00810, cas6, Pisl_1516, PISL_RS07790, PISL_RS07795, PISL_RS07915, csm5, PISL_RS07925, csm3, PISL_RS07935, PISL_RS07945, Pisl_1547, cas4, hppA, PISL_RS09935, PISL_RS09940, PISL_RS09945, PISL_RS09950, PISL_RS09990, PISL_RS09995, PISL_RS10000
Mixed, incl. Response to virus, and Translocase: PISL_RS00760, Pisl_0157, PISL_RS00810, cas6, PISL_RS07915, csm5, PISL_RS07925, csm3, PISL_RS07935, PISL_RS07945, Pisl_1547, cas4, hppA, PISL_RS09935, PISL_RS09940, PISL_RS09945, PISL_RS09950
Response to virus, and Translocase: PISL_RS00760, PISL_RS07915, csm5, PISL_RS07925, csm3, PISL_RS07935, PISL_RS07945, Pisl_1547, cas4, hppA
CRISPR type III-associated protein, and Reverse transcriptase/Diguanylate cyclase domain: PISL_RS07915, csm5, PISL_RS07925, csm3, PISL_RS07935
Mixed, incl. AAA domain, putative AbiEii toxin, Type IV TA system: Pisl_1516, PISL_RS07790, PISL_RS07795, PISL_RS09990, PISL_RS09995, PISL_RS10000
